A KEGG organism pathway
Organism: Lichenostomus cassidix (helmeted honeyeater)
Genes are placed on KEGG's reference pathway by orthology. The organism may not use every step.
Only part of this genome's gene assignments is listed here.

Reactions:
- Enzyme N6-(dihydrolipoyl)lysine <=> Enzyme N6-(lipoyl)lysine. Enzyme N6-(dihydrolipoyl)lysine + NAD+ <=> Enzyme N6-(lipoyl)lysine + NADH + H+ (R07618, EC 1.8.1.4). Catalysed by dihydrolipoyl dehydrogenase: DLD (146443207).
- Phosphoenolpyruvate => Pyruvate. ATP + Pyruvate <=> ADP + Phosphoenolpyruvate (R00200, EC 2.7.1.40). Catalysed by pyruvate kinase: PKM (146432925).
- Acetate <=> Acetyl adenylate. ATP + Acetate <=> Diphosphate + Acetyl adenylate (R00316, EC 6.2.1.1). Catalysed by acetyl-CoA synthetase: ACSS2 (146428832), LOC146436152 (146436152), ACSS1 (146439080).
- Acetyl adenylate <=> Acetyl-CoA. Acetyl adenylate + CoA <=> AMP + Acetyl-CoA (R00236, EC 6.2.1.1). Catalysed by acetyl-CoA synthetase: ACSS2, LOC146436152, ACSS1.
- Pyruvate => Oxaloacetate. ATP + Pyruvate + HCO3- <=> ADP + Orthophosphate + Oxaloacetate (R00344, EC 6.4.1.1). Catalysed by pyruvate carboxylase: PC (146422361).
- Acetyl-CoA => Malonyl-CoA. ATP + Acetyl-CoA + HCO3- <=> ADP + Orthophosphate + Malonyl-CoA (R00742, EC 6.4.1.2). Catalysed by acetyl-CoA carboxylase / biotin carboxylase 2: ACACB (146430211).
- Phosphoenolpyruvate => Pyruvate. Nucleoside triphosphate + Pyruvate <=> NDP + Phosphoenolpyruvate (R02320, EC 2.7.1.40). Catalysed by pyruvate kinase: PKM.
- (S)-Malate <=> Fumarate. (S)-Malate <=> Fumarate + H2O (R01082, EC 4.2.1.2). Catalysed by fumarate hydratase, class II: FH (146441722).
- Ethanol <=> Acetaldehyde. Ethanol + NADP+ <=> Acetaldehyde + NADPH + H+ (R00746, EC 1.1.1.2). Catalysed by alcohol dehydrogenase (NADP+): AKR1A1 (146433780).
- Acetaldehyde <=> Acetate. Acetaldehyde + NAD+ + H2O <=> Acetate + NADH + H+ (R00710, EC 1.2.1.3). Catalysed by aldehyde dehydrogenase family 9 member A1: ALDH9A1 (146434141).
- (R)-Lactaldehyde <=> Methylglyoxal. (R)-Lactaldehyde + NAD+ <=> Methylglyoxal + NADH + H+ (R02527, EC 1.1.1.79). Catalysed by glyoxylate/hydroxypyruvate reductase: GRHPR (146424180).

The pathway described above: Pyruvate metabolism - Lichenostomus cassidix (helmeted honeyeater)
KEGG pathway lcai00620
Class: Metabolism > Carbohydrate metabolism
